Sphingolipid metabolism in Chaetomium globosum CBS 148.51

Class: Lipid metabolism. Proteins placed by automatic annotation (unreviewed entries).

Member: sphingolipid 4-desaturase (EC 1.14.19.17). Genes: CHGG_06977 (Q2GYH7)
  an N-acylsphinganine + 2 Fe(II)-[cytochrome b5] + O2 + 2 H(+) = an N-acylsphing-4-enine + 2 Fe(III)-[cytochrome b5] + 2 H2O [RHEA:46544]
Other members. Genes: CHGG_10113 (Q2GPJ1), CHGG_07562 (Q2GWU2), CHGG_00426 (Q2HH78)
